Organism: Utricularia gibba
Source: MapMan bin assignment (PLAZA 5.0)

H/ACA small nucleolar ribonucleoprotein (snoRNP) complex (8):
unitig_0.g159 unitig_21.g20195 unitig_22.g6030 unitig_26.g9937 unitig_60.g25746 unitig_744.g24550 unitig_8.g3514 unitig_8.g3515

Pseudouridine synthase (1):
unitig_899.g15356

MapMan bin: Protein biosynthesis > ribosome biogenesis > rRNA biosynthesis > post-transcriptional rRNA modification > pseudouridylation
Identifier: 17.1.1.2.2
Parent bin: Protein biosynthesis > ribosome biogenesis > rRNA biosynthesis > post-transcriptional rRNA modification
Child terms with annotated genes: Protein biosynthesis > ribosome biogenesis > rRNA biosynthesis > post-transcriptional rRNA modification > pseudouridylation > H/ACA small nucleolar ribonucleoprotein (snoRNP) rRNA pseudouridylation complex (8); Protein biosynthesis > ribosome biogenesis > rRNA biosynthesis > post-transcriptional rRNA modification > pseudouridylation > rRNA pseudouridine synthase (RsuA) (1)
